propanoate fermentation to 2-methylbutanoate in Fragilariopsis cylindrus
Subsystem of 16bestgem Fragilariopsis cylindrus, a genome-scale metabolic model of Fragilariopsis cylindrus. It holds 4 reactions and 18 genes.

1. (2S,3S)-3-hydroxy-2-methylbutanoyl-CoA:NAD+ oxidoreductase
   NAD+ + (2S,3S)-3-hydroxy-2-methylbutanoyl-CoA <-> H+ + NADH + 2-methylacetoacetyl-CoA  (cytosol)
   Genes: FRACYDRAFT_229426

2. putative acetyl-CoA acyltransferase
   2-methylacetoacetyl-CoA + CoA <-> propanoyl-CoA + acetyl-CoA  (cytosol)
   Genes: (FRACYDRAFT_207731) or (FRACYDRAFT_183437) or (FRACYDRAFT_268162) or (FRACYDRAFT_207546) or (FRACYDRAFT_242051) or (FRACYDRAFT_274265)

3. 2-methyl branched chain acyl-CoA dehydrogenase
   (2S)-2-methylbutanoyl-CoA + an oxidized electron-transfer flavoprotein + H+ <-> (E)-2-methylcrotonoyl-CoA + a reduced electron-transfer flavoprotein  (cytosol)
   Genes: (FRACYDRAFT_291593) or (FRACYDRAFT_187779)

4. tiglyl-CoA hydratase
   (2S,3S)-3-hydroxy-2-methylbutanoyl-CoA <-> (E)-2-methylcrotonoyl-CoA + H2O  (cytosol)
   Genes: (FRACYDRAFT_219878) or (FRACYDRAFT_158338) or (FRACYDRAFT_193150) or (FRACYDRAFT_224685) or (FRACYDRAFT_273959) or (FRACYDRAFT_261534) or (FRACYDRAFT_244956) or (FRACYDRAFT_158729) or (FRACYDRAFT_235018)